oxybuprocaine pharmacodynamics pathway
Chinchilla lanigera, Rat Genome Database Pathway Ontology annotations

The pathway of oxybuprocaine-target interaction and of the biochemical or physiological responses to drug. Genetic variations can cause differences in the response of the organism to the drug.

Identifier: PW:0002541
Parent terms: is a oxybuprocaine drug pathway
Evidence codes: ISO sequence orthology

Genes annotated directly: ISO from SMPDB (29):
- Adra1a (adrenoceptor alpha 1A)
- Atp1a1 (ATPase Na+/K+ transporting subunit alpha 1)
- Atp1a2 (ATPase Na+/K+ transporting subunit alpha 2)
- Atp1a3 (ATPase Na+/K+ transporting subunit alpha 3)
- Atp1b1 (ATPase Na+/K+ transporting subunit beta 1)
- Atp1b2 (ATPase Na+/K+ transporting subunit beta 2)
- Atp1b3 (ATPase Na+/K+ transporting subunit beta 3)
- Atp1b4 (ATPase Na+/K+ transporting family member beta 4)
- Cacna1a (calcium voltage-gated channel subunit alpha1 A)
- Cacna2d2 (calcium voltage-gated channel auxiliary subunit alpha2delta 2)
- Cacnb1 (calcium voltage-gated channel auxiliary subunit beta 1)
- Chrna4 (cholinergic receptor nicotinic alpha 4 subunit)
- Chrnb2 (cholinergic receptor nicotinic beta 2 subunit)
- Drd1 (dopamine receptor D1)
- Fxyd2 (FXYD domain containing ion transport regulator 2)
- Grin1 (glutamate ionotropic receptor NMDA type subunit 1)
- Grin2a (glutamate ionotropic receptor NMDA type subunit 2A)
- Grin3a (glutamate ionotropic receptor NMDA type subunit 3A)
- Htr1a (5-hydroxytryptamine receptor 1A)
- Kcnd2 (potassium voltage-gated channel subfamily D member 2)
- Kcnip2 (potassium voltage-gated channel interacting protein 2)
- Oprm1 (opioid receptor mu 1)
- Pcsk2 (proprotein convertase subtilisin/kexin type 2)
- Pomc (proopiomelanocortin)
- Scn10a (sodium voltage-gated channel alpha subunit 10)
- Scn1b (sodium voltage-gated channel beta subunit 1)
- Slc6a2 (solute carrier family 6 member 2)
- Slc6a3 (solute carrier family 6 member 3)
- Slc6a4 (solute carrier family 6 member 4)
